Vancomycin resistance - Moraxella canis
KEGG pathway mcah01502
Organism: Moraxella canis (Prokaryotes > Bacteria > other Gammaproteobacteria > Moraxella)
Genes are placed on KEGG's reference pathway by orthology. The organism may not use every step.
Only part of this genome's gene assignments is listed here.
Class: Human Diseases > Drug resistance: antimicrobial

Vancomycin (VCM) is a glycopeptide antibiotic agent that inhibits the synthesis of peptidolgycan in the production of bacterial cell walls. It is active in most Gram-positive bacteria and acts by binding to the D-Ala-D-Ala C-terminus of pentapeptide, thus blocking the addition of subunits to the peptidoglycan backbone. The resistance to VCM was first described among enterococci in the late 1980s in Europe. Subsequently, vancomycin-resistant enteococci (VRE) have been observed in many countries. The genes encoding resistance are carried on plasmids that can tranfer themselves from cell to cell and on tranponsons that can jump from plamids to the chromosome. Up to now, at least six resistance operon types are characterized, namely VanA, VanB, VanC, VanD, VanE and VanG. The VanA and VanB operons are detected on plasmids or in the chromosome, whereas the rest are found in the chromosome. In addition, Streptomyces, which is non-pathogenic, non-glycopeptide-producing actinomycete, also shows high-level resistance to VCM. In Streptomyces, novel genes (vanK and vanJ) are characterized with no counterparts found in the resistance clusters of pathogenic bacteria. The expression of vancomycin resistance pathway is induced by the VanS-VanR two component system, and D-Ala-D-Lac or D-Ala-D-Ser dipsipeptides are formed in place of D-Ala-D-Ala dipeptide. Thus, VCM cannot bind to pentadepsipeptide[D-Lac] or pentadepsipeptide[D-Ser]. The D-Ala-D-Lac variation shows high levels of resistance to VCM, especially in VanA type, wheras the D-Ala-D-Ser variation shows low levels of resistance. The modified pepidoglycan can interact with cross-linking enzymes (PBPs), thus cell wall is successfully formed.

Genes:
  mraY (U0021_04225): phospho-N-acetylmuramoyl-pentapeptide-transferase [K01000; EC 2.7.8.13]
  alr (U0021_00640): alanine racemase [K01775; EC 5.1.1.1]
  murG (U0021_06390): UDP-N-acetylglucosamine--N-acetylmuramyl-(pentapeptide) pyrophosphoryl-undecaprenol N-acetylglucosamine transferase [K02563; EC 2.4.1.227]
